LOC_Os01g62410 targets
Oryza sativa Japonica Group, PlantRegMap

Family: MYB
Method: promoter motif matches that lie in conserved elements or pass the FunTFBS conservation filter

Targets with a functional binding site (FunTFBS) (28):
LOC_Os01g01295, LOC_Os01g09340, LOC_Os01g25060, LOC_Os01g31430, LOC_Os01g31910, LOC_Os01g64050, LOC_Os02g19990, LOC_Os03g32880, LOC_Os03g44890, LOC_Os04g51110, LOC_Os05g34010, LOC_Os05g34040, LOC_Os06g03710, LOC_Os06g22780, LOC_Os06g45800, LOC_Os06g45810, LOC_Os07g12970, LOC_Os08g25100, LOC_Os08g30900, LOC_Os08g38760, LOC_Os10g08080, LOC_Os10g18550, LOC_Os10g29790, LOC_Os10g42660, LOC_Os11g07050,
LOC_Os11g30290, LOC_Os11g39440, LOC_Os12g06490

Targets with a motif in a conserved element (81):
LOC_Os02g47130, LOC_Os04g15920, LOC_Os03g58800, LOC_Os12g18070, LOC_Os10g34810, LOC_Os05g29760, LOC_Os04g43230, LOC_Os07g28930, LOC_Os07g32390, LOC_Os03g11400, LOC_Os09g36735, LOC_Os09g35600, LOC_Os11g08410, LOC_Os04g53720, LOC_Os12g38790, LOC_Os01g54810, LOC_Os11g27780, LOC_Os05g03100, LOC_Os02g39390, LOC_Os08g23330, LOC_Os12g16180, LOC_Os10g03440, LOC_Os02g50460, LOC_Os11g11850, LOC_Os03g16500,
LOC_Os02g15290, LOC_Os01g10820, LOC_Os02g15220, LOC_Os06g26320, LOC_Os03g21400, LOC_Os08g38780, LOC_Os07g37620, LOC_Os11g26450, LOC_Os09g36740, LOC_Os07g46240, LOC_Os01g17402, LOC_Os10g34820, LOC_Os10g03080, LOC_Os02g56570, LOC_Os05g28240, LOC_Os06g13870, LOC_Os10g10244, LOC_Os05g49340, LOC_Os02g27360, LOC_Os01g61080, LOC_Os03g11380, LOC_Os06g10610, LOC_Os03g03630, LOC_Os06g10210, LOC_Os05g49890,
LOC_Os01g74146, LOC_Os04g13650, LOC_Os06g07380, LOC_Os03g38110, LOC_Os08g14730, LOC_Os04g15820, LOC_Os07g37610, LOC_Os07g27750, LOC_Os07g14360, LOC_Os05g16640, LOC_Os10g41290, LOC_Os05g14760, LOC_Os02g39384, LOC_Os04g35114, LOC_Os09g16490, LOC_Os04g23970, LOC_Os09g37510, LOC_Os08g36900, LOC_Os10g36710, LOC_Os08g25860, LOC_Os03g44620, LOC_Os05g49430, LOC_Os01g70750, LOC_Os04g15800, LOC_Os05g43690,
LOC_Os02g10020, LOC_Os01g33040, LOC_Os02g10490, LOC_Os03g55320, LOC_Os03g12130, LOC_Os01g70560
